Organism: Homo sapiens
Evidence: text mining, prediction, high-throughput screens or automatic expansion of pathway diagrams; not curated as such by hand

Text-mined or predicted regulation:
1. Transcription factors without a cited paper, each regulates transcription of [this gene product]: ATF1 [JASPAR, ReMap, DoRothEA confidence C]; BDP1, EP300, GTF2B, NRF1, POLR3A, TBP [ENCODE-proximal]; BRF2, SIX5 [ReMap, DoRothEA confidence D]; CEBPA, CTCF, ETS1, FOS, STAT1, ZNF263 [PAZAR, DoRothEA confidence D]

Target: FMC1
Identifier: Q96HJ9
Protein name: Protein FMC1 homolog